# Vitamin B6 metabolism - Lucilia sericata (common green bottle fly)
KEGG pathway lsq00750
Organism: Lucilia sericata (common green bottle fly) (Eukaryotes > Animals > Insects > Diptera)
Projected from a reference pathway through KEGG orthologs, so not all of it need apply to this organism.
Class: Metabolism > Metabolism of cofactors and vitamins

Reactions
* 2-Oxo-3-hydroxy-4-phosphobutanoate <=> O-Phospho-4-hydroxy-L-threonine. O-Phospho-4-hydroxy-L-threonine + 2-Oxoglutarate <=> 2-Oxo-3-hydroxy-4-phosphobutanoate + L-Glutamate (R05085, EC 2.6.1.52). Catalysed by phosphoserine aminotransferase: 119601053.
* Pyridoxine phosphate => Pyridoxal phosphate. Pyridoxine phosphate + Oxygen <=> Hydrogen peroxide + Pyridoxal phosphate (R00278, EC 1.4.3.5). Catalysed by pyridoxamine 5'-phosphate oxidase: sgll (119602338).
* Pyridoxal => Pyridoxal phosphate. ATP + Pyridoxal <=> ADP + Pyridoxal phosphate (R00174, EC 2.7.1.35). Catalysed by pyridoxine kinase: 119603696.
* Pyridoxal phosphate => Pyridoxal. Pyridoxal phosphate + H2O <=> Pyridoxal + Orthophosphate (R00173, EC 3.1.3.74). Catalysed by pyridoxal phosphate phosphatase PHOSPHO2: 119609476.
* Pyridoxine <=> Pyridoxal. Pyridoxine + Oxygen <=> Pyridoxal + Hydrogen peroxide (R01711, EC 1.4.3.5). Catalysed by pyridoxamine 5'-phosphate oxidase: sgll.
* Pyridoxine => Pyridoxine phosphate. ATP + Pyridoxine <=> ADP + Pyridoxine phosphate (R01909, EC 2.7.1.35). Catalysed by pyridoxine kinase: 119603696.
* Pyridoxine phosphate => Pyridoxine. Pyridoxine + Orthophosphate <=> Pyridoxine phosphate + H2O (R01911, EC 3.1.3.74). Catalysed by pyridoxal phosphate phosphatase PHOSPHO2: 119609476.
* Pyridoxamine phosphate => Pyridoxal phosphate. Pyridoxamine phosphate + H2O + Oxygen <=> Pyridoxal phosphate + Ammonia + Hydrogen peroxide (R00277, EC 1.4.3.5). Catalysed by pyridoxamine 5'-phosphate oxidase: sgll.
* Pyridoxamine <=> Pyridoxal. Pyridoxamine + H2O + Oxygen <=> Pyridoxal + Ammonia + Hydrogen peroxide (R01710, EC 1.4.3.5). Catalysed by pyridoxamine 5'-phosphate oxidase: sgll.
* Pyridoxamine => Pyridoxamine phosphate. ATP + Pyridoxamine <=> ADP + Pyridoxamine phosphate (R02493, EC 2.7.1.35). Catalysed by pyridoxine kinase: 119603696.
* Pyridoxamine phosphate => Pyridoxamine. Pyridoxamine + Orthophosphate <=> Pyridoxamine phosphate + H2O (R02494, EC 3.1.3.74). Catalysed by pyridoxal phosphate phosphatase PHOSPHO2: 119609476.
